Quorum sensing - Paracoccus sanguinis
KEGG pathway psan02024
Organism: Paracoccus sanguinis (Prokaryotes > Bacteria > Alphaproteobacteria > Paracoccus)
The steps and any description are KEGG's general ones. This genome's genes are matched to them by orthology.
Class: Cellular Processes > Cellular community - prokaryotes

Quorum sensing (QS) is a regulatory system that allows bacteria to share information about cell density and adjust gene expression accordingly. All QS bacteria produce and release chemical signal molecules called autoinducers (AIs) that increase in concentration as a function of cell density. The most commonly studied AIs belong to one of the following three categories: acylated homoserine lactones, also referred to as AI-1, used by Gram-negative bacteria; peptide signals, used by Gram-positive bacteria; and AI-2, used by both Gram-negative and Gram-positive bacteria. QS can be divided into at least 4 steps: production of AIs by the bacterial cell; release of AIs, either actively or passively, into the surrounding environment; recognition of AIs by specific receptors; and leading to changes in gene regulation once they exceed a threshold concentration. The processes controlled by QS include virulence, competence, conjugation, antibiotic production, motility, sporulation, and biofilm formation.

## Genes
- hfq (HGN31_04380): RNA chaperone Hfq [K03666]
- HGN31_13740: anthranilate synthase component I [K01657; EC 4.1.3.27]
- HGN31_13720: aminodeoxychorismate/anthranilate synthase component II [K01658; EC 4.1.3.27]
- HGN31_02025: 3-deoxy-7-phosphoheptulonate synthase class II [K01626; EC 2.5.1.54]
- HGN31_06725: response regulator transcription factor [K07667]
- HGN31_05785: LuxR family transcriptional regulator [K07782]
- HGN31_02195: ABC transporter substrate-binding protein [K02055]
- HGN31_02200: ABC transporter substrate-binding protein [K02055]
- HGN31_02205: ABC transporter substrate-binding protein [K02055]
- HGN31_07300: ABC transporter substrate-binding protein [K02055]
- HGN31_02185: ABC transporter permease [K02053]
- HGN31_02190: ABC transporter permease [K02054]
- HGN31_02210: ABC transporter ATP-binding protein [K02052]
- HGN31_00245: ABC transporter substrate-binding protein [K01999]
- HGN31_02030: ABC transporter substrate-binding protein [K01999]
- HGN31_02035: ABC transporter substrate-binding protein [K01999]
- HGN31_04495: ABC transporter substrate-binding protein [K01999]
- HGN31_06905: ABC transporter substrate-binding protein [K01999]
- HGN31_08250: ABC transporter substrate-binding protein [K01999]
- HGN31_08255: ABC transporter substrate-binding protein [K01999]
- HGN31_02055: branched-chain amino acid ABC transporter permease [K01997]
- HGN31_04490: branched-chain amino acid ABC transporter permease [K01997]
- HGN31_06915: branched-chain amino acid ABC transporter permease [K01997]
- HGN31_08270: branched-chain amino acid ABC transporter permease [K01997]
- HGN31_11180: branched-chain amino acid ABC transporter permease [K01997]
- HGN31_02060: branched-chain amino acid ABC transporter permease [K01998]
- HGN31_04485: branched-chain amino acid ABC transporter permease [K01998]
- HGN31_06910: branched-chain amino acid ABC transporter permease [K01998]
- HGN31_08275: branched-chain amino acid ABC transporter permease [K01998]
- HGN31_11175: branched-chain amino acid ABC transporter permease [K01998]
- HGN31_02040: ABC transporter ATP-binding protein [K01995]
- HGN31_04480: ABC transporter ATP-binding protein [K01995]
- HGN31_06920: ABC transporter ATP-binding protein [K01995]
- HGN31_08260: ABC transporter ATP-binding protein [K01995]
- HGN31_11170: ABC transporter ATP-binding protein [K01995]
- HGN31_02045: ABC transporter ATP-binding protein [K01996]
- HGN31_04475: ABC transporter ATP-binding protein [K01996]
- HGN31_06900: ABC transporter ATP-binding protein [K01996]
- HGN31_08265: ABC transporter ATP-binding protein [K01996]
- HGN31_11165: ABC transporter ATP-binding protein [K01996]
- HGN31_06925: long-chain fatty acid--CoA ligase [K01897; EC 6.2.1.3]
- HGN31_05190: transcriptional repressor [K09823]
- ribA (HGN31_10030): GTP cyclohydrolase II [K01497; EC 3.5.4.25]
- ribD (HGN31_03300): bifunctional diaminohydroxyphosphoribosylaminopyrimidine deaminase/5-amino-6-(5-phosphoribosylamino)uracil reductase RibD [K11752; EC 3.5.4.26, 1.1.1.193]
- HGN31_03095: peptide ABC transporter substrate-binding protein [K02035]
- HGN31_04850: ABC transporter substrate-binding protein [K02035]
- HGN31_05645: ABC transporter substrate-binding protein [K02035]
- HGN31_06530: ABC transporter substrate-binding protein [K02035]
- HGN31_08390: ABC transporter substrate-binding protein [K02035]
- HGN31_09060: ABC transporter substrate-binding protein [K02035]
- HGN31_11440: ABC transporter substrate-binding protein [K02035]
- HGN31_03100: ABC transporter permease [K02033]
- HGN31_05690: ABC transporter permease [K02033]
- HGN31_06040: ABC transporter permease [K02033]
- HGN31_06525: ABC transporter permease [K02033]
- HGN31_08395: ABC transporter permease [K02033]
- HGN31_11445: ABC transporter permease [K02033]
- HGN31_03105: ABC transporter permease [K02034]
- HGN31_04845: ABC transporter permease [K02034]
- HGN31_05695: ABC transporter permease [K02034]
- HGN31_06045: ABC transporter permease [K02034]
- HGN31_06520: ABC transporter permease [K02034]
- HGN31_08400: ABC transporter permease [K02034]
- HGN31_11450: ABC transporter permease [K02034]
- HGN31_03090: ABC transporter ATP-binding protein [K02031]
- HGN31_04860: ABC transporter ATP-binding protein [K02031]
- HGN31_05700: ABC transporter ATP-binding protein [K02031]
- HGN31_06050: ABC transporter ATP-binding protein [K02031]
- HGN31_06540: ABC transporter ATP-binding protein [K02031]
- HGN31_08405: ABC transporter ATP-binding protein [K02031]
- HGN31_11455: ABC transporter ATP-binding protein [K02031]
- HGN31_04865: dipeptide ABC transporter ATP-binding protein [K02032]
- HGN31_06055: ABC transporter ATP-binding protein [K02032]
- HGN31_08410: ABC transporter ATP-binding protein [K02032]
- HGN31_11460: ABC transporter ATP-binding protein [K02032]
- yidC (HGN31_10595): membrane protein insertase YidC [K03217]
- secE (HGN31_09355): preprotein translocase subunit SecE [K03073]
- secG (HGN31_14805): preprotein translocase subunit SecG [K03075]
- secY (HGN31_05825): preprotein translocase subunit SecY [K03076]
- yajC (HGN31_00335): preprotein translocase subunit YajC [K03210]
- secA (HGN31_10365): preprotein translocase subunit SecA [K03070; EC 7.4.2.8]
- ftsY (HGN31_14390): signal recognition particle-docking protein FtsY [K03110]
- secB (HGN31_07785): protein-export chaperone SecB [K03071]
- ffh (HGN31_12050): signal recognition particle protein [K03106; EC 3.6.5.4]
